A KEGG organism pathway
Organism: Parascardovia denticolens (Prokaryotes > Bacteria > Actinomycetota > Parascardovia)
Genes are placed on KEGG's reference pathway by orthology. The organism may not use every step.

Reactions:
- Thiamine => Thiamin diphosphate. ATP + Thiamine <=> AMP + Thiamin diphosphate (R00619, EC 2.7.6.2). Catalysed by thiamine pyrophosphokinase: PSDT_0659.
- Thiamin diphosphate => Thiamin triphosphate. Thiamin diphosphate + ADP <=> Thiamin triphosphate + AMP (R11319, EC 2.7.4.3). Catalysed by adenylate kinase: PSDT_1322.
- D-Glyceraldehyde 3-phosphate + Pyruvate => 1-Deoxy-D-xylulose 5-phosphate. Pyruvate + D-Glyceraldehyde 3-phosphate <=> 1-Deoxy-D-xylulose 5-phosphate + CO2 (R05636, EC 2.2.1.7). Catalysed by 1-deoxy-D-xylulose-5-phosphate synthase: PSDT_0439.

Name of this pathway: Thiamine metabolism - Parascardovia denticolens
KEGG pathway pdo00730
Class: Metabolism > Metabolism of cofactors and vitamins
